AGORA2 Agrobacterium tumefaciens F2: Terpenoid backbone biosynthesis
Organism: Agrobacterium tumefaciens F2
17 reactions and 10 genes.

reaction | equation | compartment | EC | gene rule | PMID
DXPS: 1-deoxy-D-xylulose 5-phosphate synthase | Glyceraldehyde 3-phosphate + H+ + Pyruvate → CO2 + 1-deoxy-D-xylulose 5-phosphate | cytosol | 4.1.3.37 | 1050720.3.peg.1355 | -
DXPRIr: 1-deoxy-D-xylulose reductoisomerase, reversible | 1-deoxy-D-xylulose 5-phosphate + H+ + NADPH ⇌ 2-C-methyl-D-erythritol 4-phosphate + NADP+ | cytosol | 1.1.1.267 | g.23531.CDS.71 | -
MEPCT: 2-C-methyl-D-erythritol 4-phosphate cytidylyltransferase | 2-C-methyl-D-erythritol 4-phosphate + CTP + H+ → 4-(cytidine 5-diphospho)-2-C-methyl-D-erythritol + Diphosphate | cytosol | 2.7.7.60 | g.23531.CDS.2054 | -
CDPMEK: 4-(cytidine 5-diphospho)-2-C-methyl-D-erythritol kinase | 4-(cytidine 5-diphospho)-2-C-methyl-D-erythritol + ATP → 2-phospho-4-(cytidine 5-diphospho)-2-C-methyl-D-erythritol + ADP + H+ | cytosol | 2.7.1.148 | g.23531.CDS.1684 | -
MECDPS: 2-C-methyl-D-erythritol 2,4-cyclodiphosphate synthase | 2-phospho-4-(cytidine 5-diphospho)-2-C-methyl-D-erythritol → 2-C-methyl-D-erythritol 2,4-cyclodiphosphate + CMP | cytosol | 4.6.1.12 | g.23531.CDS.2054 or g.23531.CDS.3830 | -
MECDPDH2: 2C-methyl-D-erythritol 2,4 cyclodiphosphate dehydratase | 2-C-methyl-D-erythritol 2,4-cyclodiphosphate + NADH → 1-hydroxy-2-methyl-2-(E)-butenyl 4-diphosphate + H2O + NAD+ | cytosol | 1.17.7.1 | g.23531.CDS.146 | -
DMPPS: 1-hydroxy-2-methyl-2-(E)-butenyl 4-diphosphate reductase (dmpp) | 1-hydroxy-2-methyl-2-(E)-butenyl 4-diphosphate + H+ + NADH → Dimethylallyl diphosphate + H2O + NAD+ | cytosol | 1.17.1.2 | g.23531.CDS.1027 | -
DMPPS2r: 4-hydroxy-3-methylbut-2-enyl diphosphate reductase (NADP), reversible | 1-hydroxy-2-methyl-2-(E)-butenyl 4-diphosphate + H+ + NADPH ⇌ Dimethylallyl diphosphate + H2O + NADP+ | cytosol | 1.17.1.2 | g.23531.CDS.1027 | -
IPDPS: 1-hydroxy-2-methyl-2-(E)-butenyl 4-diphosphate reductase (ipdp) | 1-hydroxy-2-methyl-2-(E)-butenyl 4-diphosphate + H+ + NADH → H2O + Isopentenyl diphosphate + NAD+ | cytosol | 1.17.1.2 | g.23531.CDS.1027 | -
GGTT: geranylgeranyltranstransferase | 2-trans,6-trans,10-trans-geranylgeranyl diphosphate(3-) + Isopentenyl diphosphate → all-trans-Pentaprenyl diphosphate + Diphosphate | cytosol | 2.5.1.81 | g.23531.CDS.10 or g.23531.CDS.1770 | -
PPTT: trans-pentaprenyltranstransferase | Isopentenyl diphosphate + all-trans-Pentaprenyl diphosphate → all-trans-Hexaprenyl diphosphate + Diphosphate | cytosol | 2.5.1.90 | g.23531.CDS.1770 or g.23531.CDS.10 | -
HEXTT: trans-hexaprenyltranstransferase | all-trans-Hexaprenyl diphosphate + Isopentenyl diphosphate → all-trans-Heptaprenyl diphosphate + Diphosphate | cytosol | 2.5.1.30 | g.23531.CDS.1770 or g.23531.CDS.10 | -
HETT: all-trans-Heptaprenyltransferase | all-trans-Heptaprenyl diphosphate + Isopentenyl diphosphate → all-trans-Octaprenyl diphosphate + Diphosphate | cytosol | 2.5.1.90 | g.23531.CDS.1770 or g.23531.CDS.10 | -
IPDPS2: isopentenyl-diphosphateNAD(P)+ oxidoreductase | 1-hydroxy-2-methyl-2-(E)-butenyl 4-diphosphate + H+ + NADPH → H2O + Isopentenyl diphosphate + NADP+ | cytosol | 1.17.1.2 | g.23531.CDS.1027 | -
GGT: geranylgeranyltransferase | 2 2-trans,6-trans,10-trans-geranylgeranyl diphosphate(3-) ⇌ Prephytoene diphosphate + Diphosphate | cytosol | 2.5.1.32 | g.23531.CDS.1954 | -
PPHTDK: geranylgeranyltransferase | Prephytoene diphosphate ⇌ Phytoene + Diphosphate | cytosol | 2.5.1.32 | g.23531.CDS.1954 | -
PPHTDT: geranylgeranyltransferase | Prephytoene diphosphate ⇌ 15-cis-Phytoene + Diphosphate | cytosol | 2.5.1.32 | g.23531.CDS.1954 | -

Genes: g.23531.CDS.1684, g.23531.CDS.1027, g.23531.CDS.71, 1050720.3.peg.1355, g.23531.CDS.1954, g.23531.CDS.10, g.23531.CDS.1770, g.23531.CDS.146, g.23531.CDS.2054, g.23531.CDS.3830